Nucleotide Metabolism in Cryobacterium psychrotolerans CGMCC 1 5382
Subsystem of EMBL GEMs Cryobacterium psychrotolerans CGMCC 1 5382, a genome-scale metabolic model of Cryobacterium psychrotolerans CGMCC 1 5382. It holds 3 reactions and 3 genes.
The model file names no subsystems; reactions are grouped by the subsystem or pathway that their identifiers have in BiGG, VMH, KEGG or MetaCyc, so a group may be only a fragment of its pathway.

1. Adenylate kinase (Inorganic triphosphate) (ADK2), EC 2.7.4.3
   AMP + Inorganic triphosphate <=> ADP + Diphosphate  (cytosol)
   Genes: WP_092322350.1

2. CTP synthase  NH3 (CTPS1), EC 6.3.4.2
   ATP + Ammonium + UTP => ADP + CTP + 2 H+ + Phosphate  (cytosol)
   Genes: WP_092324435.1

3. 5-Methylcytosine aminohydrolase (MCSNAH), EC 3.5.4.1
   H+ + H2O + 5-Methylcytosine <=> Ammonium + Thymine  (cytosol)
   Genes: WP_092323313.1